S-adenosyl-L-methionine biosynthesis in [Mycoplasma] phocae

Class: Amino-acid biosynthesis. Proteins placed by automatic annotation (unreviewed entries).

Sub-pathway: S-adenosyl-L-methionine from L-methionine
Step 1 of 1: methionine adenosyltransferase (EC 2.5.1.6). Genes: metK (DA803_00565, A0A2Z5ISD0)
  L-methionine + ATP + H2O = S-adenosyl-L-methionine + phosphate + diphosphate [RHEA:21080]
